7-cyano-7-deazaguanine biosynthesis in Halorientalis persicus

Class: Purine metabolism. Proteins placed by automatic annotation (unreviewed entries).

Member: 7-carboxy-7-deazaguanine synthase (EC 4.3.99.3). Genes: queE (SAMN05216388_100319, A0A1H8G7D8)
  6-carboxy-5,6,7,8-tetrahydropterin + H(+) = 7-carboxy-7-carbaguanine + NH4(+) [RHEA:27974]
Member: 7-cyano-7-deazaguanine synthase (EC 6.3.4.20). Genes: queC (SAMN05216388_100320, A0A1H8G7H9)
  7-carboxy-7-carbaguanine + NH4(+) + 2 ATP = 7-cyano-7-carbaguanine + 2 AMP + 2 diphosphate + 2 H(+) [RHEA:27982]
